GDP-L-fucose biosynthesis via de novo pathway in Spirosoma foliorum

Class: Nucleotide-sugar biosynthesis. Proteins placed by automatic annotation (unreviewed entries).

Sub-pathway: GDP-L-fucose from GDP-alpha-D-mannose
Step 2 of 2: GDP-L-fucose synthase (EC 1.1.1.271). Genes: fcl (H3H32_32250, A0A7G5GUI8)
  GDP-beta-L-fucose + NADP(+) = GDP-4-dehydro-alpha-D-rhamnose + NADPH + H(+) [RHEA:18885]
